Rheb mediated signaling pathway
Chinchilla lanigera, Rat Genome Database Pathway Ontology annotations

The Rheb family of proteins plays an essential role in the regulation of cell growth and cell cycle. Rheb could be a mediator of the mTOR signaling pathway. The results have been shown for Drosophila but remained to be established for mammals.

Identifier: PW:0000246
Parent terms: is a Ras family mediated signaling pathway
Evidence codes: ISO sequence orthology

Genes annotated directly (1):
- Rheb (Ras homolog, mTORC1 binding): ISO PMID:15240005
